Valine, leucine, and isoleucine metabolism in Fictibacillus enclensis NIO 1003
Subsystem of EMBL GEMs Fictibacillus enclensis NIO 1003, a genome-scale metabolic model of Fictibacillus enclensis NIO 1003. It holds 19 reactions and 17 genes.
The model file names no subsystems; reactions are grouped by the subsystem or pathway that their identifiers have in BiGG, VMH, KEGG or MetaCyc, so a group may be only a fragment of its pathway.

1. 3-hydroxyisobutyryl-CoA hydrolase, EC 3.1.2.4
   H2O + (S)-3-Hydroxyisobutyryl-CoA => CoA + H+ + 3-Hydroxy-2-methylpropanoate  (cytosol)

2. Acetolactate synthase, EC 2.2.1.6
   H+ + 2 Pyruvate => (S)-2-Acetolactate + CO2  (cytosol)
   Genes: WP_061968067.1 or (WP_061972577.1 and WP_061972578.1)

3. Ketol-acid reductoisomerase (2,3-dihydroxy-3-methylbutanoate), EC 1.1.1.86
   (R)-2,3-Dihydroxy-3-methylbutanoate + NADP+ <=> (S)-2-Acetolactate + H+ + NADPH  (cytosol)
   Genes: WP_061972579.1

4. Acyl CoA dehydrogenase  isobutyryl CoA, EC 1.3.99.2
   O2 + 2 Isobutyryl-CoA => 2 H2O + 2 2-Methylprop-2-enoyl-CoA  (cytosol)
   Genes: WP_061971148.1 or WP_061972089.1 or WP_061972156.1

5. Dihydroxy-acid dehydratase (2,3-dihydroxy-3-methylbutanoate), EC 4.2.1.9
   (R)-2,3-Dihydroxy-3-methylbutanoate => 3-Methyl-2-oxobutanoate + H2O  (cytosol)
   Genes: WP_061972576.1 or WP_061974113.1

6. 2-isopropylmalate synthase, EC 2.3.3.13
   3-Methyl-2-oxobutanoate + Acetyl-CoA + H2O => 3-Carboxy-3-hydroxy-4-methylpentanoate + CoA + H+  (cytosol)
   Genes: WP_061972580.1

7. 2-isopropylmalate hydratase, EC 4.2.1.33
   2-Isopropylmaleate + H2O <=> 3-Carboxy-3-hydroxy-4-methylpentanoate  (cytosol)
   Genes: WP_061972582.1 and WP_061972583.1

8. Valine dehydrogenase, EC 1.4.1.23, 1.4.1.9
   H2O + NAD+ + L-Valine <=> 3-Methyl-2-oxobutanoate + H+ + NADH + Ammonium  (cytosol)
   Genes: WP_061970915.1

9. Valine transaminase, EC 2.6.1.6
   2-Oxoglutarate + L-Valine <=> 3-Methyl-2-oxobutanoate + L-Glutamate  (cytosol)
   Genes: WP_061972575.1

10. Isoleucine transaminase, EC 2.6.1.42
   2-Oxoglutarate + L-Isoleucine <=> (S)-3-Methyl-2-oxopentanoate + L-Glutamate  (cytosol)
   Genes: WP_061972575.1

11. Leucine transaminase, EC 2.6.1.67
   2-Oxoglutarate + L-Leucine <=> 4-Methyl-2-oxopentanoate + L-Glutamate  (cytosol)
   Genes: WP_061972575.1

12. L leucine dehydrogenase, EC 1.4.1.9
   H2O + L-Leucine + NAD+ <=> 4-Methyl-2-oxopentanoate + H+ + NADH + Ammonium  (cytosol)
   Genes: WP_061970915.1

13. 3-isopropylmalate dehydrogenase, EC 1.1.1.85
   3-Carboxy-2-hydroxy-4-methylpentanoate + NAD+ => 3-Carboxy-4-methyl-2-oxopentanoate + H+ + NADH  (cytosol)
   Genes: WP_061972581.1

14. 2-Oxo-4-methyl-3-carboxypentanoate decarboxylation, EC 1.1.1.85
   3-Carboxy-4-methyl-2-oxopentanoate + H+ => 4-Methyl-2-oxopentanoate + CO2  (cytosol)
   Genes: none (spontaneous)

15. 3-isopropylmalate dehydratase, EC 4.2.1.33
   3-Carboxy-2-hydroxy-4-methylpentanoate <=> 2-Isopropylmaleate + H2O  (cytosol)
   Genes: WP_061972582.1 and WP_061972583.1

16. L-threonine deaminase, EC 4.3.1.19
   L-Threonine => 2-Oxobutanoate + Ammonium  (cytosol)
   Genes: WP_061967931.1 or WP_061975248.1

17. 2-aceto-2-hydroxybutanoate synthase, EC 2.2.1.6
   2-Oxobutanoate + H+ + Pyruvate => (S)-2-Aceto-2-hydroxybutanoate + CO2  (cytosol)
   Genes: WP_061972577.1 and WP_061972578.1

18. Ketol-acid reductoisomerase (2-Acetolactate), EC 1.1.1.86
   (S)-2-Aceto-2-hydroxybutanoate + H+ + NADPH <=> (R)-2,3-Dihydroxy-3-methylpentanoate + NADP+  (cytosol)
   Genes: WP_061972579.1

19. Dihydroxy-acid dehydratase (2,3-dihydroxy-3-methylpentanoate), EC 4.2.1.9
   (R)-2,3-Dihydroxy-3-methylpentanoate => (S)-3-Methyl-2-oxopentanoate + H2O  (cytosol)
   Genes: WP_061972576.1 or WP_061974113.1

Genes: WP_061972577.1, WP_061972578.1, WP_061968067.1, WP_061971148.1, WP_061972089.1, WP_061972156.1, WP_061972576.1, WP_061974113.1, WP_061972575.1, WP_061972581.1, WP_061972582.1, WP_061972583.1, WP_061972580.1, WP_061972579.1, WP_061970915.1, WP_061967931.1, WP_061975248.1